RNA processing > pre-mRNA splicing > spliceosome assembly and disassembly > Intron-Lariat Spliceosome (ILS) complex
Aegilops tauschii, MapMan bin assignment (PLAZA 5.0)

Identifier: 16.2.7.3
Parent bin: RNA processing > pre-mRNA splicing > spliceosome assembly and disassembly
Child terms with annotated genes: RNA processing > pre-mRNA splicing > spliceosome assembly and disassembly > Intron-Lariat Spliceosome (ILS) complex > component ILP1 (1); RNA processing > pre-mRNA splicing > spliceosome assembly and disassembly > Intron-Lariat Spliceosome (ILS) complex > component STIPL (2); RNA processing > pre-mRNA splicing > spliceosome assembly and disassembly > Intron-Lariat Spliceosome (ILS) complex > helicase component Prp43 (1)

RNA processing > pre-mRNA splicing > spliceosome assembly and disassembly > Intron-Lariat Spliceosome (ILS) complex > component ILP1 (1):
AET5Gv21231800

RNA processing > pre-mRNA splicing > spliceosome assembly and disassembly > Intron-Lariat Spliceosome (ILS) complex > component STIPL (2):
- AET2Gv20335800
- AET5Gv20147900

RNA processing > pre-mRNA splicing > spliceosome assembly and disassembly > Intron-Lariat Spliceosome (ILS) complex > helicase component Prp43 (1):
- AET4Gv20474300
